Glycine and Serine Metabolism in Jannaschia faecimaris DSM 100420
Subsystem of EMBL GEMs Jannaschia faecimaris DSM 100420, a genome-scale metabolic model of Jannaschia faecimaris DSM 100420. It holds 9 reactions and 11 genes.
The model file names no subsystems; reactions are grouped by the subsystem or pathway that their identifiers have in BiGG, VMH, KEGG or MetaCyc, so a group may be only a fragment of its pathway.

1. D-serine dehydrogenase (DSERDHr)
   NADP+ + D-Serine ⇌ 2-Aminomalonate semialdehyde + H+ + NADPH  (cytosol)
   Genes: WP_092640745.1 or WP_092643312.1 or WP_092644600.1

2. L-serine dehydrogenase (LSERDHr), EC 1.1.1.276
   NADP+ + L-Serine ⇌ 2-Aminomalonate semialdehyde + H+ + NADPH  (cytosol)
   Genes: WP_092640745.1 or WP_092643312.1 or WP_092644600.1

3. Glycerate kinase (GLYCK2), EC 2.7.1.31
   ATP + (R)-Glycerate → D-Glycerate 2-phosphate + ADP + H+  (cytosol)
   Genes: WP_092647369.1

4. Phosphoglycerate dehydrogenase (PGCD), EC 1.1.1.95
   3-Phospho-D-glycerate + NAD+ → 3-Phosphohydroxypyruvate + H+ + NADH  (cytosol)
   Genes: WP_092643200.1 or WP_092644790.1

5. Phosphoserine transaminase (PSERT), EC 2.6.1.52
   3-Phosphohydroxypyruvate + L-Glutamate → 2-Oxoglutarate + O-Phospho-L-serine  (cytosol)
   Genes: WP_092644792.1

6. Phosphoserine phosphatase (L-serine) (PSP_L), EC 3.1.3.3
   H2O + O-Phospho-L-serine → Phosphate + L-Serine  (cytosol)
   Genes: WP_092644794.1

7. Glycine hydroxymethyltransferase, reversible (GHMT2r), EC 2.1.2.1
   L-Serine + 5,6,7,8-Tetrahydrofolate ⇌ Glycine + H2O + 5,10-Methylenetetrahydrofolate  (cytosol)
   Genes: WP_092642220.1

8. L-serine deaminase (SERD_L), EC 4.3.1.19
   L-Serine → Ammonium + Pyruvate  (cytosol)
   Genes: WP_092641060.1

9. L-threonine dehydrogenase (THRD), EC 1.1.1.103
   NAD+ + L-Threonine → L-2-Amino-3-oxobutanoate + H+ + NADH  (cytosol)
   Genes: WP_092648021.1

Genes: WP_092640745.1, WP_092643312.1, WP_092644600.1, WP_092642220.1, WP_092647369.1, WP_092643200.1, WP_092644790.1, WP_092644792.1, WP_092644794.1, WP_092641060.1, WP_092648021.1